Reactions with no subsystem in Nocardia arizonensis W9405
Subsystem of EMBL GEMs Nocardia arizonensis W9405, a genome-scale metabolic model of Nocardia arizonensis W9405. It holds 19 reactions and 15 genes.

1. Arsenate reductase (thioredoxin), EC 1.20.4.4
   Arsenate + Reduced thioredoxin => Arsenite + H2O + Oxidized thioredoxin  (cytosol)
   Genes: WP_054811692.1

2. 4 carboxymuconolactone decarboxylase, EC 4.1.1.44
   4-Carboxymuconolactone => CO2 + H+ + 5-Oxo-4,5-dihydrofuran-2-acetate  (cytosol)
   Genes: WP_054814260.1

3. 3 hydroxyacyl CoA dehydratase  3 hydroxydodecanoyl CoA
   (S)-3-Hydroxydodecanoyl-CoA <=> H2O + Trans Dodec 2 enoyl CoA  (cytosol)
   Genes: WP_054811823.1 or WP_054816585.1

4. NAD(P)H-flavin oxidoreductase, EC 1.5.1.39
   Reduced FMN + Nicotinamide adenine dinucleotide phosphate => FMN + H+ + Nicotinamide adenine dinucleotide phosphate - reduced  (cytosol)
   Genes: WP_054814921.1

5. Acetohydroxy acid isomeroreductase, EC 1.1.1.86
   (S)-2-Acetolactate + H+ + Nicotinamide adenine dinucleotide phosphate - reduced => (R)-2,3-Dihydroxy-3-methylbutanoate + Nicotinamide adenine dinucleotide phosphate  (cytosol)
   Genes: WP_054814499.1

6. 3-ketoacyl-CoA thiolase, EC 2.3.1.9
   3-Oxohexanoyl-CoA + Coenzyme A => Acetyl-CoA + Butanoyl-CoA  (cytosol)
   Genes: WP_054815022.1 or WP_054815092.1 or WP_054815322.1

7. Hydroxymethylglutaryl CoA synthase (ir), EC 2.3.3.10
   Acetoacetyl-CoA + Acetyl-CoA + H2O => Coenzyme A + H+ + Hydroxymethylglutaryl CoA  (cytosol)
   Genes: WP_054815186.1

8. Hydroxymethylglutaryl CoA reductase (ir), EC 1.1.1.34
   2 H+ + 2 Nicotinamide adenine dinucleotide phosphate - reduced + Hydroxymethylglutaryl CoA => Coenzyme A + 2 Nicotinamide adenine dinucleotide phosphate + R Mevalonate  (cytosol)
   Genes: WP_054815187.1

9. 3-ketoacyl-CoA thiolase, EC 2.3.1.9
   3-Oxooctanoyl-CoA + Coenzyme A => Acetyl-CoA + Hexanoyl-CoA (n-C6:0CoA)  (cytosol)
   Genes: WP_054815022.1 or WP_054815092.1 or WP_054815322.1

10. 3-ketoacyl-CoA thiolase, EC 2.3.1.9
   3-Oxodecanoyl-CoA + Coenzyme A => Acetyl-CoA + Octanoyl-CoA (n-C8:0CoA)  (cytosol)
   Genes: WP_054815022.1 or WP_054815092.1 or WP_054815322.1

11. 3-ketoacyl-CoA thiolase, EC 2.3.1.9
   3-Oxododecanoyl-CoA + Coenzyme A => Acetyl-CoA + Decanoyl-CoA (n-C10:0CoA)  (cytosol)
   Genes: WP_054815022.1 or WP_054815092.1 or WP_054815322.1

12. 3-ketoacyl-CoA thiolase, EC 2.3.1.9
   3-Oxotetradecanoyl-CoA + Coenzyme A => Acetyl-CoA + Dodecanoyl-CoA (n-C12:0CoA)  (cytosol)
   Genes: WP_054815022.1 or WP_054815092.1 or WP_054815322.1

13. 3-ketoacyl-CoA thiolase, EC 2.3.1.9
   3-Oxohexadecanoyl-CoA + Coenzyme A => Acetyl-CoA + Tetradecanoyl-CoA (n-C14:0CoA)  (cytosol)
   Genes: WP_054815022.1 or WP_054815092.1 or WP_054815322.1

14. Nicotinate phosphoribosyltransferase
   Nicotinate D-ribonucleotide + Diphosphate <=> H+ + Nicotinate + 5-Phospho-alpha-D-ribose 1-diphosphate  (cytosol)
   Genes: WP_054811234.1

15. Phosphoglycerate mutase, EC 5.4.2.12
   3-Phospho-D-glycerate <=> D-Glycerate 2-phosphate  (cytosol)
   Genes: WP_054813635.1

16. PPGKr, EC 3.1.3.9
   D-Glucose 6-phosphate + H2O => D-Glucose + Phosphate  (cytosol)
   Genes: WP_054814137.1

17. SCYSSL
   2 Reduced glutathione + S-Sulfo-L-cysteine <=> L-Cysteine + Oxidized glutathione + H+ + Sulfite  (cytosol)

18. Cysteine lyase (nadph)
   L-Cysteine + H+ + Nicotinamide adenine dinucleotide phosphate - reduced => L-Alanine + Hydrogen sulfide + Nicotinamide adenine dinucleotide phosphate  (cytosol)
   Genes: WP_054816194.1

19. Biomass reaction
   0.000215957 10-Formyltetrahydrofolate + 0.497466 L-Alanine + 0.000215957 S-Adenosyl-L-methionine + 0.286451 L-Arginine + 0.233442 L-Asparagine + 0.233442 L-Aspartate + 52.4155 ATP + 0.00504062 Calcium + 0.00504062 Chloride + 0.000557809 Coenzyme A + 9.68419e-05 Co2+ + 0.129292 CTP + 0.000686609 Cu2+ + 0.0886878 L-Cysteine + 0.0253397 DATP + 0.0261638 DCTP + 0.0261638 DGTP + 0.0253397 DTTP + 0.000215957 Flavin adenine dinucleotide oxidized + 0.00650293 Fe2+ + 0.00756142 Fe3+ + 0.254849 L-Glutamine + 0.254849 L-Glutamate + 0.59329 Glycine + 0.208303 GTP + 47.0666 H2O + 0.0917461 L-Histidine + 0.281354 L-Isoleucine + 0.189029 Potassium + 0.436303 L-Leucine + 0.332324 L-Lysine + 0.148832 L-Methionine + 0.00840103 Magnesium + 0.000215957 5,10-Methylenetetrahydrofolate + 0.000669178 Mn2+ + 9.68419e-05 Menaquinol 8 + 0.00177318 Nicotinamide adenine dinucleotide + 0.000432883 Nicotinamide adenine dinucleotide phosphate + 0.179414 L-Phenylalanine + 0.214074 L-Proline + 0.000215957 Pyridoxal 5'-phosphate + 0.000215957 Riboflavin + 0.208977 L-Serine + 0.004201 Sulfate + 0.000215957 5,6,7,8-Tetrahydrofolate + 0.000215957 Thiamine diphosphate + 0.245675 L-Threonine + 0.0550478 L-Tryptophan + 0.133541 L-Tyrosine + 0.0968419 Undecaprenyl-diphospho-N-acetylmuramoyl-(N-acetylglucosamine)-L-ala-D-glu-meso-2,6-diaminopimeloyl-D-ala-D-ala + 0.139553 UTP + 0.409798 L-Valine + 0.000330231 Zinc => 52.2462 ADP + 52.2462 H+ + 52.242 Phosphate + 0.749462 Diphosphate  (cytosol)

Genes: WP_054811692.1, WP_054814260.1, WP_054816194.1, WP_054811823.1, WP_054816585.1, WP_054814921.1, WP_054815187.1, WP_054815186.1, WP_054814499.1, WP_054815022.1, WP_054815092.1, WP_054815322.1, WP_054811234.1, WP_054813635.1, WP_054814137.1